Organism: Homo sapiens
Evidence: text mining, prediction, high-throughput screens or automatic expansion of pathway diagrams; not curated as such by hand

Text-mined or predicted regulation:
Transcription factors without a cited paper, each regulates transcription of [this gene product]: CTCF [JASPAR, PAZAR, DoRothEA confidence C]; EGR1, ETS1, HNF4A, ZNF263 [PAZAR, DoRothEA confidence D]; HMGN3 [ReMap, DoRothEA confidence D]; IRF2 [HOCOMOCO, ReMap, DoRothEA confidence C]; TFAP2C [HOCOMOCO, PAZAR, DoRothEA confidence C]

Target: SLC25A22
Identifier: Q9H936
Protein name: Mitochondrial glutamate carrier 1